Organism: Marinilactibacillus piezotolerans. Proteins placed by automatic annotation (unreviewed entries).

Sub-pathway: (R)-lactate from methylglyoxal
Step 2 of 2: hydroxyacylglutathione hydrolase (EC 3.1.2.6). Genes: gloB (SAMN04488569_101527, A0A1I3XMK8)
  an S-(2-hydroxyacyl)glutathione + H2O = a 2-hydroxy carboxylate + glutathione + H(+) [RHEA:21864]

Not placed at a step:
Other members. Genes: SAMN04488569_10633 (A0A1I4B8B9)

Pathway: methylglyoxal degradation (secondary metabolite metabolism) in Marinilactibacillus piezotolerans.
